One subsystem of EMBL GEMs Thermogemmatispora onikobensis NBRC 111776, a genome-scale metabolic model of Thermogemmatispora onikobensis NBRC 111776: 104 reactions and 37 genes.
The model file names no subsystems; reactions are grouped by the subsystem or pathway that their identifiers have in BiGG, VMH, KEGG or MetaCyc, so a group may be only a fragment of its pathway.

reaction | equation | compartment | EC | gene rule | PMID
3-oxoacyl-[acyl-carrier-protein] reductase (n-C4:0) | Acetoacetyl-ACP + H+ + NADPH ⇌ (3R)-3-Hydroxyacyl-[acyl-carrier protein] + NADP+ | cytosol | 1.1.1.100 | WP_069804173.1 or WP_069805658.1 or WP_069805688.1 or WP_069806235.1 or WP_069806251.1 | -
3-hydroxyacyl-[acyl-carrier-protein] dehydratase (n-C4:0) | (3R)-3-Hydroxyacyl-[acyl-carrier protein] → But-2-enoyl-[acyl-carrier protein] + H2O | cytosol | 4.2.1.58 | - | -
Enoyl-[acyl-carrier-protein] reductase (NADH) (n-C4:0) | But-2-enoyl-[acyl-carrier protein] + H+ + NADH → Butyryl-ACP (n-C4:0ACP) + NAD+ | cytosol | 2.3.1.- | WP_069801270.1 or WP_069805816.1 | -
3-oxoacyl-[acyl-carrier-protein] synthase (n-C6:0) | Butyryl-ACP (n-C4:0ACP) + H+ + Malonyl-[acyl-carrier protein] → 3-Oxohexanoyl-[acyl-carrier protein] + Acyl carrier protein + CO2 | cytosol | 2.3.1.86 | WP_069803559.1 or WP_069805525.1 | -
3-oxoacyl-[acyl-carrier-protein] reductase (n-C6:0) | 3-Oxohexanoyl-[acyl-carrier protein] + H+ + NADPH ⇌ (R)-3-Hydroxyhexanoyl-[acyl-carrier protein] + NADP+ | cytosol | 2.3.1.86 | WP_069804173.1 or WP_069805658.1 or WP_069805688.1 or WP_069806235.1 or WP_069806251.1 | -
3-hydroxyacyl-[acyl-carrier-protein] dehydratase (n-C6:0) | (R)-3-Hydroxyhexanoyl-[acyl-carrier protein] → H2O + Trans-Hex-2-enoyl-[acyl-carrier protein] | cytosol | 4.2.1.59 | - | -
Enoyl-[acyl-carrier-protein] reductase (NADH) (n-C6:0) | H+ + NADH + Trans-Hex-2-enoyl-[acyl-carrier protein] → Hexanoyl-ACP (n-C6:0ACP) + NAD+ | cytosol | 2.3.1.- | WP_069801270.1 or WP_069805816.1 | -
3-oxoacyl-[acyl-carrier-protein] synthase (n-C8:0) | H+ + Hexanoyl-ACP (n-C6:0ACP) + Malonyl-[acyl-carrier protein] → 3-Oxooctanoyl-[acyl-carrier protein] + Acyl carrier protein + CO2 | cytosol | 2.3.1.86 | WP_069803559.1 or WP_069805525.1 | -
3-oxoacyl-[acyl-carrier-protein] reductase (n-C8:0) | 3-Oxooctanoyl-[acyl-carrier protein] + H+ + NADPH ⇌ (R)-3-Hydroxyoctanoyl-[acyl-carrier protein] + NADP+ | cytosol | 2.3.1.86 | WP_069804173.1 or WP_069805658.1 or WP_069805688.1 or WP_069806235.1 or WP_069806251.1 | -
3-hydroxyacyl-[acyl-carrier-protein] dehydratase (n-C8:0) | (R)-3-Hydroxyoctanoyl-[acyl-carrier protein] → H2O + Trans-Oct-2-enoyl-[acyl-carrier protein] | cytosol | 4.2.1.59 | - | -
Enoyl-[acyl-carrier-protein] reductase (NADH) (n-C8:0) | H+ + NADH + Trans-Oct-2-enoyl-[acyl-carrier protein] → NAD+ + Octanoyl-ACP (n-C8:0ACP) | cytosol | 2.3.1.- | WP_069801270.1 or WP_069805816.1 | -
3-oxoacyl-[acyl-carrier-protein] synthase (n-C10:0) | H+ + Malonyl-[acyl-carrier protein] + Octanoyl-ACP (n-C8:0ACP) → 3-Oxodecanoyl-[acyl-carrier protein] + Acyl carrier protein + CO2 | cytosol | 2.3.1.86 | WP_069803559.1 or WP_069805525.1 | -
3-oxoacyl-[acyl-carrier-protein] reductase (n-C10:0) | 3-Oxodecanoyl-[acyl-carrier protein] + H+ + NADPH ⇌ (R)-3-Hydroxydecanoyl-[acyl-carrier protein] + NADP+ | cytosol | 2.3.1.86 | WP_069804173.1 or WP_069805658.1 or WP_069805688.1 or WP_069806235.1 or WP_069806251.1 | -
3-hydroxyacyl-[acyl-carrier-protein] dehydratase (n-C10:0) | (R)-3-Hydroxydecanoyl-[acyl-carrier protein] → H2O + Trans-Dec-2-enoyl-[acyl-carrier protein] | cytosol | 4.2.1.59 | - | -
Enoyl-[acyl-carrier-protein] reductase (NADH) (n-C10:0) | H+ + NADH + Trans-Dec-2-enoyl-[acyl-carrier protein] → Decanoyl-ACP (n-C10:0ACP) + NAD+ | cytosol | 2.3.1.- | WP_069801270.1 or WP_069805816.1 | -
3-oxoacyl-[acyl-carrier-protein] synthase (n-C12:0) | Decanoyl-ACP (n-C10:0ACP) + H+ + Malonyl-[acyl-carrier protein] → 3-Oxododecanoyl-[acyl-carrier protein] + Acyl carrier protein + CO2 | cytosol | 2.3.1.86 | WP_069803559.1 or WP_069805525.1 | -
3-oxoacyl-[acyl-carrier-protein] reductase (n-C12:0) | 3-Oxododecanoyl-[acyl-carrier protein] + H+ + NADPH ⇌ (R)-3-Hydroxydodecanoyl-[acyl-carrier protein] + NADP+ | cytosol | 2.3.1.86 | WP_069804173.1 or WP_069805658.1 or WP_069805688.1 or WP_069806235.1 or WP_069806251.1 | -
3-hydroxyacyl-[acyl-carrier-protein] dehydratase (n-C12:0) | (R)-3-Hydroxydodecanoyl-[acyl-carrier protein] → H2O + Trans-Dodec-2-enoyl-[acyl-carrier protein] | cytosol | 4.2.1.59 | - | -
Enoyl-[acyl-carrier-protein] reductase (NADH) (n-C12:0) | H+ + NADH + Trans-Dodec-2-enoyl-[acyl-carrier protein] → Dodecanoyl-ACP (n-C12:0ACP) + NAD+ | cytosol | 2.3.1.- | WP_069801270.1 or WP_069805816.1 | -
3-oxoacyl-[acyl-carrier-protein] synthase (n-C14:0) | Dodecanoyl-ACP (n-C12:0ACP) + H+ + Malonyl-[acyl-carrier protein] → 3-Oxotetradecanoyl-[acyl-carrier protein] + Acyl carrier protein + CO2 | cytosol | 2.3.1.86 | WP_069803559.1 or WP_069805525.1 | -
3-oxoacyl-[acyl-carrier-protein] reductase (n-C14:0) | 3-Oxotetradecanoyl-[acyl-carrier protein] + H+ + NADPH ⇌ (R)-3-Hydroxytetradecanoyl-[acyl-carrier protein] + NADP+ | cytosol | 2.3.1.86 | WP_069804173.1 or WP_069805658.1 or WP_069805688.1 or WP_069806235.1 or WP_069806251.1 | -
3-hydroxyacyl-[acyl-carrier-protein] dehydratase (n-C14:0) | (R)-3-Hydroxytetradecanoyl-[acyl-carrier protein] → H2O + Trans-Tetradec-2-enoyl-[acyl-carrier protein] | cytosol | 4.2.1.59 | - | -
Enoyl-[acyl-carrier-protein] reductase (NADH) (n-C14:0) | H+ + NADH + Trans-Tetradec-2-enoyl-[acyl-carrier protein] → Myristoyl-ACP (n-C14:0ACP) + NAD+ | cytosol | 2.3.1.- | WP_069801270.1 or WP_069805816.1 | -
3-oxoacyl-[acyl-carrier-protein] synthase (n-C16:0) | H+ + Malonyl-[acyl-carrier protein] + Myristoyl-ACP (n-C14:0ACP) → 3-Oxohexadecanoyl-[acyl-carrier protein] + Acyl carrier protein + CO2 | cytosol | 2.3.1.86 | WP_069803559.1 or WP_069805525.1 | -
3-oxoacyl-[acyl-carrier-protein] reductase (n-C16:0) | 3-Oxohexadecanoyl-[acyl-carrier protein] + H+ + NADPH ⇌ R-3-hydroxypalmitoyl-[acyl-carrier protein] + NADP+ | cytosol | 2.3.1.86 | WP_069804173.1 or WP_069805658.1 or WP_069805688.1 or WP_069806235.1 or WP_069806251.1 | -
3-hydroxyacyl-[acyl-carrier-protein] dehydratase (n-C16:0) | R-3-hydroxypalmitoyl-[acyl-carrier protein] → H2O + Trans-Hexadec-2-enoyl-[acyl-carrier protein] | cytosol | 4.2.1.59 | - | -
Enoyl-[acyl-carrier-protein] reductase (NADH) (n-C16:0) | H+ + NADH + Trans-Hexadec-2-enoyl-[acyl-carrier protein] → NAD+ + Palmitoyl-ACP (n-C16:0ACP) | cytosol | 1.3.1.9 | WP_069801270.1 or WP_069805816.1 | -
3-oxoacyl-[acyl-carrier-protein] synthase (n-C18:0) | H+ + Malonyl-[acyl-carrier protein] + Palmitoyl-ACP (n-C16:0ACP) → 3-Oxooctadecanoyl-[acyl-carrier protein] + Acyl carrier protein + CO2 | cytosol | 2.3.1.41 | WP_069803559.1 or WP_069805525.1 | -
3-oxoacyl-[acyl-carrier-protein] reductase (n-C18:0) | 3-Oxooctadecanoyl-[acyl-carrier protein] + H+ + NADPH ⇌ (R)-3-Hydroxyoctadecanoyl-[acyl-carrier protein] + NADP+ | cytosol | 1.1.1.100 | WP_069804173.1 or WP_069805658.1 or WP_069805688.1 or WP_069806235.1 or WP_069806251.1 | -
3-hydroxyacyl-[acyl-carrier-protein] dehydratase (n-C18:0) | (R)-3-Hydroxyoctadecanoyl-[acyl-carrier protein] → H2O + Trans-octadec-2-enoyl-[acyl-carrier protein] | cytosol | 4.2.1.61 | - | -
Enoyl-[acyl-carrier-protein] reductase (NADH) (n-C18:0) | H+ + NADH + Trans-octadec-2-enoyl-[acyl-carrier protein] → NAD+ + Octadecanoyl-ACP (n-C18:0ACP) | cytosol | 1.3.1.9 | WP_069801270.1 or WP_069805816.1 | -
Enoyl-[acyl-carrier-protein] reductase (NADPH) (n-C18:0) | H+ + NADPH + Trans-octadec-2-enoyl-[acyl-carrier protein] → NADP+ + Octadecanoyl-ACP (n-C18:0ACP) | cytosol | 1.3.1.10 | WP_069805816.1 | -
Acyl-[acyl-carrier-protein] synthetase (n-C14:0) | Acyl carrier protein + ATP + Tetradecanoate (n-C14:0) → AMP + Myristoyl-ACP (n-C14:0ACP) + Diphosphate | cytosol | 6.2.1.20 | - | -
Acyl-[acyl-carrier-protein] synthetase  (n-C16:0) | Acyl carrier protein + ATP + Hexadecanoate (n-C16:0) → AMP + Palmitoyl-ACP (n-C16:0ACP) + Diphosphate | cytosol | 6.2.1.20 | - | -
Acyl-[acyl-carrier-protein] synthetase  (n-C16:1) | Acyl carrier protein + ATP + Hexadecenoate (n-C16:1) → AMP + Cis-hexadec-9-enoyl-[acyl-carrier protein] (n-C16:1) + Diphosphate | cytosol | - | - | -
3-oxoacyl-[acyl-carrier-protein] synthase (n-C18:1) | H+ + Cis-hexadec-9-enoyl-[acyl-carrier protein] (n-C16:1) + Malonyl-[acyl-carrier protein] → 3-oxo-cis-vacc-11-enoyl-[acyl-carrier protein] + Acyl carrier protein + CO2 | cytosol | 2.3.1.179 | WP_069803559.1 or WP_069805525.1 | -
3-oxoacyl-[acyl-carrier-protein] reductase (n-C18:1) | 3-oxo-cis-vacc-11-enoyl-[acyl-carrier protein] + H+ + NADPH → (R)-3-hydroxy-cis-vacc-11-enoyl-[acyl-carrier protein] + NADP+ | cytosol | 1.1.1.100 | WP_069804173.1 or WP_069805658.1 or WP_069805688.1 or WP_069806235.1 or WP_069806251.1 | -
3-hydroxyacyl-[acyl-carrier-protein] dehydratase (n-C18:1) | (R)-3-hydroxy-cis-vacc-11-enoyl-[acyl-carrier protein] → H2O + Trans-3-cis-11-vacceoyl-[acyl-carrier protein] | cytosol | 4.2.1.61 | - | -
Enoyl-[acyl-carrier-protein] reductase (NADH) (n-C18:1) | H+ + NADH + Trans-3-cis-11-vacceoyl-[acyl-carrier protein] → NAD+ + Cis-octadec-11-enoyl-[acyl-carrier protein] (n-C18:1) | cytosol | 1.3.1.9 | WP_069801270.1 or WP_069805816.1 | -
Enoyl-[acyl-carrier-protein] reductase (NADPH) (n-C18:1) | H+ + NADPH + Trans-3-cis-11-vacceoyl-[acyl-carrier protein] → NADP+ + Cis-octadec-11-enoyl-[acyl-carrier protein] (n-C18:1) | cytosol | 1.3.1.10 | WP_069805816.1 | -
Enoyl-[acyl-carrier-protein] reductase (NADPH) (n-C16:0) | H+ + NADPH + Trans-Hexadec-2-enoyl-[acyl-carrier protein] → NADP+ + Palmitoyl-ACP (n-C16:0ACP) | cytosol | 1.3.1.10 | WP_069805816.1 | -
Enoyl-[acyl-carrier-protein] reductase (NADPH) (n-C14:0) | H+ + NADPH + Trans-Tetradec-2-enoyl-[acyl-carrier protein] → Myristoyl-ACP (n-C14:0ACP) + NADP+ | cytosol | 2.3.1.86 | WP_069805816.1 | -
Enoyl-[acyl-carrier-protein] reductase (NADPH) (n-C12:0) | H+ + NADPH + Trans-Dodec-2-enoyl-[acyl-carrier protein] → Dodecanoyl-ACP (n-C12:0ACP) + NADP+ | cytosol | 2.3.1.86 | WP_069805816.1 | -
Enoyl-[acyl-carrier-protein] reductase (NADPH) (n-C10:0) | H+ + NADPH + Trans-Dec-2-enoyl-[acyl-carrier protein] → Decanoyl-ACP (n-C10:0ACP) + NADP+ | cytosol | 2.3.1.86 | WP_069805816.1 | -
Trans-2-decenoyl-ACP isomerase | Trans-Dec-2-enoyl-[acyl-carrier protein] ⇌ Cis-dec-3-enoyl-[acyl-carrier protein] (n-C10:1) | cytosol | - | - | -
3-oxoacyl-[acyl-carrier-protein] synthase (n-C12:1) | Cis-dec-3-enoyl-[acyl-carrier protein] (n-C10:1) + H+ + Malonyl-[acyl-carrier protein] → 3-oxo-cis-dodec-5-enoyl-[acyl-carrier protein] + Acyl carrier protein + CO2 | cytosol | 2.3.1.41 | WP_069803559.1 or WP_069805525.1 | -
3-oxoacyl-[acyl-carrier-protein] reductase (n-C12:1) | 3-oxo-cis-dodec-5-enoyl-[acyl-carrier protein] + H+ + NADPH → (R)-3-hydroxy-cis-dodec-5-enoyl-[acyl-carrier protein] + NADP+ | cytosol | 1.1.1.100 | WP_069804173.1 or WP_069805658.1 or WP_069805688.1 or WP_069806235.1 or WP_069806251.1 | -
3-hydroxyacyl-[acyl-carrier-protein] dehydratase (n-C12:1) | (R)-3-hydroxy-cis-dodec-5-enoyl-[acyl-carrier protein] → H2O + Trans-3-cis-5-dodecenoyl-[acyl-carrier protein] | cytosol | 4.2.1.61 | - | -
Enoyl-[acyl-carrier-protein] reductase (NADH) (n-C12:1) | H+ + NADH + Trans-3-cis-5-dodecenoyl-[acyl-carrier protein] → Cis-dodec-5-enoyl-[acyl-carrier protein] (n-C12:1) + NAD+ | cytosol | 1.3.1.9 | WP_069801270.1 or WP_069805816.1 | -
3-oxoacyl-[acyl-carrier-protein] synthase (n-C14:1) | Cis-dodec-5-enoyl-[acyl-carrier protein] (n-C12:1) + H+ + Malonyl-[acyl-carrier protein] → 3-oxo-cis-myristol-7-eoyl-[acyl-carrier protein] + Acyl carrier protein + CO2 | cytosol | 2.3.1.41 | WP_069803559.1 or WP_069805525.1 | -
3-oxoacyl-[acyl-carrier-protein] reductase (n-C14:1) | 3-oxo-cis-myristol-7-eoyl-[acyl-carrier protein] + H+ + NADPH → (R)-3-hydroxy-cis-myristol-7-eoyl-[acyl-carrier protein] + NADP+ | cytosol | 1.1.1.100 | WP_069804173.1 or WP_069805658.1 or WP_069805688.1 or WP_069806235.1 or WP_069806251.1 | -
3-hydroxyacyl-[acyl-carrier-protein] dehydratase (n-C14:1) | (R)-3-hydroxy-cis-myristol-7-eoyl-[acyl-carrier protein] → H2O + Trans-3-cis-7-myristoleoyl-[acyl-carrier protein] | cytosol | 4.2.1.61 | - | -
Enoyl-[acyl-carrier-protein] reductase (NADH) (n-C14:1) | H+ + NADH + Trans-3-cis-7-myristoleoyl-[acyl-carrier protein] → NAD+ + Cis-tetradec-7-enoyl-[acyl-carrier protein] (n-C14:1) | cytosol | 1.3.1.9 | WP_069801270.1 or WP_069805816.1 | -
3-oxoacyl-[acyl-carrier-protein] synthase (n-C16:1) | H+ + Malonyl-[acyl-carrier protein] + Cis-tetradec-7-enoyl-[acyl-carrier protein] (n-C14:1) → 3-oxo-cis-palm-9-eoyl-[acyl-carrier protein] + Acyl carrier protein + CO2 | cytosol | 2.3.1.41 | WP_069803559.1 or WP_069805525.1 | -
3-oxoacyl-[acyl-carrier-protein] reductase (n-C16:1) | 3-oxo-cis-palm-9-eoyl-[acyl-carrier protein] + H+ + NADPH → (R)-3-hydroxy-cis-palm-9-eoyl-[acyl-carrier protein] + NADP+ | cytosol | 1.1.1.100 | WP_069804173.1 or WP_069805658.1 or WP_069805688.1 or WP_069806235.1 or WP_069806251.1 | -
3-hydroxyacyl-[acyl-carrier-protein] dehydratase (n-C16:1) | (R)-3-hydroxy-cis-palm-9-eoyl-[acyl-carrier protein] → H2O + Trans-3-cis-9-palmitoleoyl-[acyl-carrier protein] | cytosol | 4.2.1.61 | - | -
Enoyl-[acyl-carrier-protein] reductase (NADH) (n-C16:1) | H+ + NADH + Trans-3-cis-9-palmitoleoyl-[acyl-carrier protein] → Cis-hexadec-9-enoyl-[acyl-carrier protein] (n-C16:1) + NAD+ | cytosol | 1.3.1.9 | WP_069801270.1 or WP_069805816.1 | -
Enoyl-[acyl-carrier-protein] reductase (NADPH) (n-C16:1) | H+ + NADPH + Trans-3-cis-9-palmitoleoyl-[acyl-carrier protein] → Cis-hexadec-9-enoyl-[acyl-carrier protein] (n-C16:1) + NADP+ | cytosol | 1.3.1.10 | WP_069805816.1 | -
Enoyl-[acyl-carrier-protein] reductase (NADPH) (n-C14:1) | H+ + NADPH + Trans-3-cis-7-myristoleoyl-[acyl-carrier protein] → NADP+ + Cis-tetradec-7-enoyl-[acyl-carrier protein] (n-C14:1) | cytosol | 1.3.1.10 | WP_069805816.1 | -
Enoyl-[acyl-carrier-protein] reductase (NADPH) (n-C12:1) | H+ + NADPH + Trans-3-cis-5-dodecenoyl-[acyl-carrier protein] → Cis-dodec-5-enoyl-[acyl-carrier protein] (n-C12:1) + NADP+ | cytosol | 1.3.1.10 | WP_069805816.1 | -
Enoyl-[acyl-carrier-protein] reductase (NADPH) (n-C8:0) | H+ + NADPH + Trans-Oct-2-enoyl-[acyl-carrier protein] → NADP+ + Octanoyl-ACP (n-C8:0ACP) | cytosol | 2.3.1.86 | WP_069805816.1 | -
Enoyl-[acyl-carrier-protein] reductase (NADPH) (n-C6:0) | H+ + NADPH + Trans-Hex-2-enoyl-[acyl-carrier protein] → Hexanoyl-ACP (n-C6:0ACP) + NADP+ | cytosol | 2.3.1.86 | WP_069805816.1 | -
Enoyl-[acyl-carrier-protein] reductase (NADPH) (n-C4:0) | But-2-enoyl-[acyl-carrier protein] + H+ + NADPH → Butyryl-ACP (n-C4:0ACP) + NADP+ | cytosol | 2.3.1.86 | WP_069805816.1 | -
D-alanine-D-alanine ligase (reversible) | 2 D-Alanine + ATP ⇌ ADP + D-Alanyl-D-alanine + H+ + Phosphate | cytosol | 6.3.2.4 | WP_069802661.1 | -
UDP-N-acetylmuramoyl-L-alanyl-D-glutamyl-meso-2,6-diaminopimeloyl-D-alanyl-D-alanine synthetase | D-Alanyl-D-alanine + ATP + UDP-N-acetylmuramoyl-L-alanyl-D-gamma-glutamyl-meso-2,6-diaminopimelate → ADP + H+ + Phosphate + UDP-N-acetylmuramoyl-L-alanyl-D-glutamyl-meso-2,6-diaminopimeloyl-D-alanyl-D-alanine | cytosol | 6.3.2.10 | WP_084657954.1 | -
Phospho-N-acetylmuramoyl-pentapeptide-transferase (meso-2,6-diaminopimelate) | Undecaprenyl phosphate + UDP-N-acetylmuramoyl-L-alanyl-D-glutamyl-meso-2,6-diaminopimeloyl-D-alanyl-D-alanine → Undecaprenyl-diphospho-N-acetylmuramoyl-L-alanyl-D-glutamyl-meso-2,6-diaminopimeloyl-D-alanyl-D-alanine + UMP | cytosol | 2.7.8.13 | WP_069805860.1 | -
UDP-N-acetylglucosamine-N-acetylmuramyl-(pentapeptide)pyrophosphoryl-undecaprenol N-acetylglucosamine transferase | UDP-N-acetyl-D-glucosamine + Undecaprenyl-diphospho-N-acetylmuramoyl-L-alanyl-D-glutamyl-meso-2,6-diaminopimeloyl-D-alanyl-D-alanine → H+ + Undecaprenyl-diphospho-N-acetylmuramoyl-(N-acetylglucosamine)-L-ala-D-glu-meso-2,6-diaminopimeloyl-D-ala-D-ala + UDP | cytosol | 2.4.1.227 | WP_069804420.1 or WP_084659033.1 | -
Fatty-acid-CoA ligase (decanoate transport via vectoral Co-A coupling) | ATP [cytosol] + CoA [cytosol] + Decanoate (n-C10:0) [periplasm] + H+ [periplasm] → AMP [cytosol] + Decanoyl-CoA (n-C10:0CoA) [cytosol] + H+ [cytosol] + Diphosphate [cytosol] | several | - | WP_069802245.1 or WP_069804729.1 or WP_069805337.1 or WP_084658647.1 | -
Fatty-acid-CoA ligase (dodecanoate transport via vectoral Co-A coupling) | ATP [cytosol] + CoA [cytosol] + Dodecanoate (n-C12:0) [periplasm] + H+ [periplasm] → AMP [cytosol] + Dodecanoyl-CoA (n-C12:0CoA) [cytosol] + H+ [cytosol] + Diphosphate [cytosol] | several | - | WP_069802245.1 or WP_069804729.1 or WP_069805337.1 or WP_084658647.1 | -
Fatty-acid-CoA ligase (tetradecanoate transport via vectoral Co-A coupling) | ATP [cytosol] + CoA [cytosol] + H+ [periplasm] + Tetradecanoate (n-C14:0) [periplasm] → AMP [cytosol] + H+ [cytosol] + Diphosphate [cytosol] + Tetradecanoyl-CoA (n-C14:0CoA) [cytosol] | several | - | WP_069802245.1 or WP_069804729.1 or WP_069805337.1 or WP_084658647.1 | -
Fatty-acid-CoA thioesterase (tetradecanoate) | H2O + Tetradecanoyl-CoA (n-C14:0CoA) → CoA + H+ + Tetradecanoate (n-C14:0) | cytosol | 3.1.2.2 | WP_069801345.1 | -
Fatty-acid-CoA ligase (tetradecenoate transport via vectoral Co-A coupling) | ATP [cytosol] + CoA [cytosol] + H+ [periplasm] + Tetradecenoate (n-C14:1) [periplasm] → AMP [cytosol] + H+ [cytosol] + Diphosphate [cytosol] + Tetradecenoyl-CoA (n-C14:1CoA) [cytosol] | several | - | WP_069802245.1 or WP_069804729.1 or WP_069805337.1 or WP_084658647.1 | -
Fatty-acid-CoA ligase (hexadecanoate transport via vectoral Co-A coupling) | ATP [cytosol] + CoA [cytosol] + H+ [periplasm] + Hexadecanoate (n-C16:0) [periplasm] → AMP [cytosol] + H+ [cytosol] + Palmitoyl-CoA (n-C16:0CoA) [cytosol] + Diphosphate [cytosol] | several | - | WP_069802245.1 or WP_069804729.1 or WP_069805337.1 or WP_084658647.1 | -
Fatty-acid-CoA thioesterase (hexadecanoate) | H2O + Palmitoyl-CoA (n-C16:0CoA) → CoA + H+ + Hexadecanoate (n-C16:0) | cytosol | 3.1.2.22 | WP_069801345.1 | -
Fatty-acid-CoA ligase (hexadecenoate transport via vectoral Co-A coupling) | ATP [cytosol] + CoA [cytosol] + H+ [periplasm] + Hexadecenoate (n-C16:1) [periplasm] → AMP [cytosol] + H+ [cytosol] + Hexadecenoyl-CoA (n-C16:1CoA) [cytosol] + Diphosphate [cytosol] | several | - | WP_069802245.1 or WP_069804729.1 or WP_069805337.1 or WP_084658647.1 | -
Fatty-acid-CoA thioesterase (hexadecenoate) | H2O + Hexadecenoyl-CoA (n-C16:1CoA) → CoA + H+ + Hexadecenoate (n-C16:1) | cytosol | - | WP_069801345.1 | -
Fatty-acid-CoA ligase (octadecanoate transport via vectoral Co-A coupling) | ATP [cytosol] + CoA [cytosol] + H+ [periplasm] + Octadecanoate (n-C18:0) [periplasm] → AMP [cytosol] + H+ [cytosol] + Diphosphate [cytosol] + Stearoyl-CoA (n-C18:0CoA) [cytosol] | several | - | WP_069802245.1 or WP_069804729.1 or WP_069805337.1 or WP_084658647.1 | -
Fatty-acid-CoA ligase (octadecenoate transport via vectoral Co-A coupling) | ATP [cytosol] + CoA [cytosol] + H+ [periplasm] + Octadecenoate (n-C18:1) [periplasm] → AMP [cytosol] + H+ [cytosol] + Octadecenoyl-CoA (n-C18:1CoA) [cytosol] + Diphosphate [cytosol] | several | - | WP_069802245.1 or WP_069804729.1 or WP_069805337.1 or WP_084658647.1 | -
Fatty-acid-CoA ligase (hexanoate transport via vectoral Co-A coupling) | ATP [cytosol] + CoA [cytosol] + H+ [periplasm] + Hexanoate (n-C6:0) [periplasm] → AMP [cytosol] + H+ [cytosol] + Hexanoyl-CoA (n-C6:0CoA) [cytosol] + Diphosphate [cytosol] | several | - | WP_069802245.1 or WP_069804729.1 or WP_069805337.1 or WP_084658647.1 | -
Fatty-acid-CoA ligase (octanoate transport via vectoral Co-A coupling) | ATP [cytosol] + CoA [cytosol] + H+ [periplasm] + Octanoate (n-C8:0) [periplasm] → AMP [cytosol] + H+ [cytosol] + Octanoyl-CoA (n-C8:0CoA) [cytosol] + Diphosphate [cytosol] | several | - | WP_069802245.1 or WP_069804729.1 or WP_069805337.1 or WP_084658647.1 | -
Fatty-acid-CoA thioesterase (octanoate) | H2O + Octanoyl-CoA (n-C8:0CoA) → CoA + H+ + Octanoate (n-C8:0) | cytosol | - | - | -
Glucosamine-1-phosphate N-acetyltransferase | Acetyl-CoA + D-Glucosamine 1-phosphate → N-Acetyl-D-glucosamine 1-phosphate + CoA + H+ | cytosol | 2.3.1.157 | WP_069805674.1 or WP_069805758.1 | -
UDP-N-acetylglucosamine diphosphorylase | N-Acetyl-D-glucosamine 1-phosphate + H+ + UTP → Diphosphate + UDP-N-acetyl-D-glucosamine | cytosol | 2.7.7.23 | WP_069805674.1 or WP_069805758.1 | -
UDP-N-acetylglucosamine 1-carboxyvinyltransferase | Phosphoenolpyruvate + UDP-N-acetyl-D-glucosamine → Phosphate + UDP-N-acetyl-3-O-(1-carboxyvinyl)-D-glucosamine | cytosol | 2.5.1.7 | WP_069804260.1 or WP_069805604.1 | -
UDP-N-acetylenolpyruvoylglucosamine reductase | H+ + NADPH + UDP-N-acetyl-3-O-(1-carboxyvinyl)-D-glucosamine → NADP+ + UDP-N-acetylmuramate | cytosol | 1.3.1.98 | WP_084658694.1 | -
UDP-N-acetylmuramoyl-L-alanine synthetase | L-Alanine + ATP + UDP-N-acetylmuramate → ADP + H+ + Phosphate + UDP-N-acetylmuramoyl-L-alanine | cytosol | 6.3.2.8 | WP_069804419.1 | -
UDP-N-acetylmuramoyl-L-alanyl-D-glutamate synthetase | ATP + D-Glutamate + UDP-N-acetylmuramoyl-L-alanine → ADP + H+ + Phosphate + UDP-N-acetylmuramoyl-L-alanyl-D-glutamate | cytosol | 6.3.2.9 | WP_069801733.1 | -
UDP-N-acetylmuramoyl-L-alanyl-D-glutamyl-meso-2,6-diaminopimelate synthetase | Meso-2,6-Diaminoheptanedioate + ATP + UDP-N-acetylmuramoyl-L-alanyl-D-glutamate → ADP + H+ + Phosphate + UDP-N-acetylmuramoyl-L-alanyl-D-gamma-glutamyl-meso-2,6-diaminopimelate | cytosol | 6.3.2.13 | WP_084658989.1 or WP_084659133.1 | -
UTP-glucose-1-phosphate uridylyltransferase (irreversible) | D-Glucose 1-phosphate + H+ + UTP → Diphosphate + UDPglucose | cytosol | 2.7.7.9 | WP_069804769.1 | -
UDPglucose 6-dehydrogenase | H2O + 2 NAD+ + UDPglucose → 3 H+ + 2 NADH + UDP-D-glucuronate | cytosol | 1.1.1.22 | WP_069805549.1 or WP_084658756.1 | -
Glutamine-fructose-6-phosphate transaminase | D-Fructose 6-phosphate + L-Glutamine → D-Glucosamine 6-phosphate + L-Glutamate | cytosol | 2.6.1.16 | WP_069804900.1 or WP_069805676.1 | -
Phosphoglucosamine mutase | D-Glucosamine 1-phosphate ⇌ D-Glucosamine 6-phosphate | cytosol | 5.4.2.10 | - | -
Glutamate racemase | D-Glutamate ⇌ L-Glutamate | cytosol | 5.1.1.3 | WP_084658337.1 | -
Murein D,D-carboxypeptidase (murein5px4p) (periplasm) | H2O + Two disacharide linked murein units, pentapeptide crosslinked tetrapeptide (A2pm->D-ala) (middle of chain) → D-Alanine + Two disacharide linked murein units, tetrapeptide corsslinked tetrapeptide (A2pm->D-ala) (middle of chain) | extracellular space | 3.4.16.4 | WP_069802902.1 | -
Murein D,D-carboxypeptidase (murein5px4px4p) (periplasm) | H2O + Three disacharide linked murein units (pentapeptide crosslinked tetrapeptide (A2pm->D-ala) tetrapeptide corsslinked tetrapeptide (A2pm->D-ala)) (middle of chain) → D-Alanine + Three disacharide linked murein units (tetrapeptide crosslinked tetrapeptide (A2pm->D-ala) & tetrapeptide corsslinked tetrapeptide (A2pm->D-ala)) (middle of chain) | extracellular space | 3.4.16.4 | WP_069802902.1 | -
Murein D,D-carboxypeptidase (murein5p5p) (periplasm) | H2O + Two linked disacharide pentapeptide murein units (uncrosslinked, middle of chain) → D-Alanine + Two linked disacharide pentapeptide and tetrapeptide murein units (uncrosslinked, middle of chain) | extracellular space | 3.4.16.4 | WP_069802902.1 | -
Murein D,D-carboxypeptidase (murein5p4p) (periplasm) | H2O + Two linked disacharide pentapeptide and tetrapeptide murein units (uncrosslinked, middle of chain) → D-Alanine + Two linked disacharide tetrapeptide murein units (uncrosslinked, middle of chain) | extracellular space | 3.4.16.4 | WP_069802902.1 | -
Murein D,D-carboxypeptidase (murein5p3p) (periplasm) | H2O + Two linked disacharide pentapeptide and tripeptide murein units (uncrosslinked, middle of chain) → D-Alanine + Two linked disacharide tetrapeptide and tripeptide murein units (uncrosslinked, middle of chain) | extracellular space | 3.4.16.4 | WP_069802902.1 | -
Myo-inositol 1-phosphatase | H2O + 1D-myo-Inositol 1-phosphate → Myo-Inositol + Phosphate | cytosol | 3.1.3.25 | - | -
Undecaprenyl-diphosphatase | H2O + Undecaprenyl diphosphate → H+ + Phosphate + Undecaprenyl phosphate | cytosol | - | WP_069804850.1 | -
Undecaprenyl-diphosphatase (periplasm) | H2O + Undecaprenyl diphosphate → H+ + Phosphate + Undecaprenyl phosphate | extracellular space | - | WP_069804850.1 | -
GDP-mannose mannosyl hydrolase | GDP-D-mannose + H2O → GDP + H+ + D-Mannose | cytosol | - | - | -
GDP-mannose phyrophosphatase | GDP-D-mannose + H2O → GMP + 2 H+ + D-Mannose 1-phosphate | cytosol | 3.6.1.21 | - | -
Mannose-1-phosphate guanylyltransferase (GDP) | GDP + H+ + D-Mannose 1-phosphate → GDP-D-mannose + Phosphate | cytosol | 2.7.7.22 | WP_069803013.1 | -

Genes: WP_069804173.1, WP_069805658.1, WP_069805688.1, WP_069806235.1, WP_069806251.1, WP_069803559.1, WP_069805525.1, WP_069802661.1, WP_069801270.1, WP_069805816.1, WP_069801345.1, WP_069802245.1, WP_069804729.1, WP_069805337.1, WP_084658647.1, WP_069805674.1, WP_069805758.1, WP_069804769.1, WP_069804900.1, WP_069805676.1, WP_084658337.1, WP_069803013.1, WP_069802902.1, WP_069805860.1, WP_084658989.1, WP_084659133.1, WP_069804260.1, WP_069805604.1, WP_069804420.1, WP_084659033.1, WP_069801733.1, WP_069804419.1, WP_084658694.1, WP_069804850.1, WP_069805549.1, WP_084658756.1, WP_084657954.1

Subsystem: Cell Envelope Biosynthesis